MapMan bin: Protein homeostasis > ubiquitin-proteasome system > ubiquitin-fold protein conjugation > ubiquitin conjugation (ubiquitylation) > ubiquitin-ligase E3 activities > RING-domain E3 ligase activities > E3 ubiquitin ligase (SNIPER)
Species: Arabidopsis thaliana
Database: MapMan bin assignment (PLAZA 5.0)
Identifier: 19.2.2.1.4.3.9
Parent bin: Protein homeostasis > ubiquitin-proteasome system > ubiquitin-fold protein conjugation > ubiquitin conjugation (ubiquitylation) > ubiquitin-ligase E3 activities > RING-domain E3 ligase activities

Genes assigned to this bin (2):
- AT1G14200 (RING/U-box superfamily protein)
- AT1G26800 (RING/U-box superfamily protein)
